MapMan bin: Protein biosynthesis > ribosome biogenesis > large ribosomal subunit (LSU) > LSU proteome > component RPL7a
Species: Arabidopsis thaliana
Database: MapMan bin assignment (PLAZA 5.0)
Identifier: 17.1.2.1.6
Parent bin: Protein biosynthesis > ribosome biogenesis > large ribosomal subunit (LSU) > LSU proteome

Genes assigned to this bin (2):
- AT2G47610 (Ribosomal protein L7Ae/L30e/S12e/Gadd45 family protein)
- AT3G62870 (Ribosomal protein L7Ae/L30e/S12e/Gadd45 family protein)
